L-histidine degradation into L-glutamate in Rahnella woolbedingensis

Class: Amino-acid degradation. Proteins placed by automatic annotation (unreviewed entries).

Sub-pathway: N-formimidoyl-L-glutamate from L-histidine
Step 1 of 3: histidine ammonia-lyase (EC 4.3.1.3). Genes: hutH (D6C13_11790, A0A419N8U5)
  L-histidine = trans-urocanate + NH4(+) [RHEA:21232]
Step 2 of 3: urocanate hydratase (EC 4.2.1.49). Genes: hutU (D6C13_11785, A0A419N8L3)
  4-imidazolone-5-propanoate = trans-urocanate + H2O [RHEA:13101]
Step 3 of 3: imidazolonepropionase (EC 3.5.2.7). Genes: hutI (D6C13_11825, A0A419N8N6)
  4-imidazolone-5-propanoate + H2O = N-formimidoyl-L-glutamate [RHEA:23660]
